Polypeptide chain elongation in Lachnellula subtilissima

Class: Protein biosynthesis. Proteins placed by automatic annotation (unreviewed entries).

Member. Genes: TEF3 (LSUB1_G003128, A0A8H8RYK8)
  ATP + H2O = ADP + phosphate + H(+) [RHEA:13065]
Other members. Genes: mef1 (LSUB1_G003925, A0A8H8RQ74)
